Vesicle trafficking > post-Golgi trafficking > vesicle tethering > RAB-GTPase membrane association > RAB-GTPase GDP-dissociation inhibitor (RAB-GDI)
Daucus carota, MapMan bin assignment (PLAZA 5.0)

Identifier: 22.3.4.4.2
Parent bin: Vesicle trafficking > post-Golgi trafficking > vesicle tethering > RAB-GTPase membrane association

Genes assigned to this bin (3):
- DCAR_005462
- DCAR_014187
- DCAR_021915
